# Apoptosis - multiple species - Venturia canescens
KEGG pathway vcan04215
Organism: Venturia canescens (Eukaryotes > Animals > Insects > Hymenoptera)
Genes are placed on KEGG's reference pathway by orthology. The organism may not use every step.
Class: Cellular Processes > Cell growth and death

## Interactions and regulation (reference wiring, genes placed by orthology)
* Fadd activates Dredd.
* Dredd activates 122408198 [CASP7]/122417567 [CASP7].
* HtrA2 inhibits Diap2/Det.
* Diap2/Det inhibits Dronc and 122408198 [CASP7]/122417567 [CASP7].
* Dronc activates 122408198 [CASP7]/122417567 [CASP7].
* Septin4 inhibits Diap2/Det.
* 122413611 [BIRC7_8] inhibits 122408198 [CASP7]/122417567 [CASP7].

## Genes
* Fadd (122410119): uncharacterized protein LOC122410119 [K02373]
* Dredd (122411806): caspase-8 [K04398; EC 3.4.22.61]
* 122408198: caspase-1-like [K04397; EC 3.4.22.60]
* 122417567: caspase-1-like isoform X1 [K04397; EC 3.4.22.60]
* 122406460: cytochrome c-1-like [K08738]
* CytC (122410577): cytochrome c [K08738]
* Dronc (122407572): caspase Dronc isoform X1 [K04399; EC 3.4.22.62]
* HtrA2 (122410180): serine protease HTRA2, mitochondrial isoform X1 [K08669; EC 3.4.21.108]
* Septin4 (122414936): septin-2 isoform X1 [K16943]
* Diap2 (122413609): death-associated inhibitor of apoptosis 2-like [K16060]
* Det (122414136): baculoviral IAP repeat-containing protein 5 isoform X1 [K08731]
* bsk (122411239): stress-activated protein kinase JNK [K04440; EC 2.7.11.24]
* 122411176: bcl-2-related ovarian killer protein-like [K20017]
* 122413611: baculoviral IAP repeat-containing protein 7-B-like isoform X1 [K16061]
* Atg6 (122409318): beclin-1-like protein isoform X1 [K08334]
* Bruce (122410054): baculoviral IAP repeat-containing protein 6 isoform X1 [K10586; EC 2.3.2.23]
